AGORA2 Actinomyces viscosus C505: genome-scale metabolic model of Actinomyces viscosus C505 (version 2.01)
AGORA2 reconstructs the metabolism of human-associated microbes: drafts from KBase/ModelSEED refined with the DEMETER pipeline (Heinken et al. 2023, PMID 36658342).

The model has 1199 reactions, 1063 metabolites and 763 genes. Metabolites by compartment: cytosol 925, extracellular space 138.

Subsystems (reactions, genes):
- Transport, extracellular: 151, 84
- Exchange/demand reaction: 151, 114
- Glycerophospholipid metabolism: 127, 21
- Fatty acid synthesis: 91, 11
- Nucleotide interconversion: 60, 33
- Cell wall biosynthesis: 40, 29
- Glycolysis/gluconeogenesis: 30, 32
- Valine, leucine, and isoleucine metabolism: 28, 17
- Folate metabolism: 27, 18
- Methionine and cysteine metabolism: 23, 25
- Arginine and proline metabolism: 22, 26
- Citric acid cycle: 20, 20
- Starch and sucrose metabolism: 19, 15
- Peptide metabolism: 18, 5
- Pyruvate metabolism: 17, 20
- Pentose phosphate pathway: 16, 16
- Ubiquinone and other terpenoid-quinone biosynthesis: 15, 7
- Glycine, serine, alanine, and threonine metabolism: 15, 17
- NAD metabolism: 15, 15
- Vitamin B2 metabolism: 14, 11
- Reactions with no subsystem: 14, 34
- Terpenoid backbone biosynthesis: 14, 8
- Histidine metabolism: 13, 12
- Fructose and mannose metabolism: 13, 14
- CoA synthesis: 12, 14
- Aminosugar metabolism: 12, 13
- Pyrimidine catabolism: 12, 7
- Purine synthesis: 11, 12
- Phenylalanine metabolism: 11, 13
- Inositol phosphate metabolism: 10, 8
- Purine catabolism: 10, 8
- Vitamin B12 metabolism: 10, 6
- Pyrimidine synthesis: 10, 11
- Alanine and aspartate metabolism: 9, 11
- Tryptophan metabolism: 9, 13
- Propanoate metabolism: 8, 13
- Lysine metabolism: 8, 8
- Vitamin B6 metabolism: 8, 8
- Urea cycle: 8, 8
- Thiamine metabolism: 8, 11
- Sulfur metabolism: 7, 9
- Heme synthesis: 7, 8
- Pentose and glucuronate interconversions: 6, 8
- Galactose metabolism: 6, 7
- Plant polysaccharide degradation: 5, 7
- Glutamate metabolism: 5, 5
- Tyrosine metabolism: 4, 7
- Nucleotide salvage pathway: 4, 4
- Drug metabolism: 4, 3
- Cholesterol metabolism: 4, 3
- Squalene and cholesterol synthesis: 4, 6
- Unassigned: 4, 3
- Lipopolysaccharide biosynthesis: 3, 4
- ROS detoxification: 3, 4
- Beta-alanine metabolism: 2, 2
- Fatty acid oxidation: 2, 3
- Nucleotide sugar metabolism: 2, 2
- Miscellaneous: 2, 2
- Nitrogen metabolism: 2, 2
- Glutathione metabolism: 1, 5
- Biotin metabolism: 1, 1
- Benzoate degradation: 1, 1
- Heparan sulfate degradation: 1, 1
- Ascorbate and aldarate metabolism: 1, 1
- Glyoxylate and dicarboxylate metabolism: 1, 1
- tRNA Charging: 1, 1
- Tetrahydrobiopterin metabolism: 1, 1
- O-glycan degradation: 1, 2
- Oxidative phosphorylation: 1, 1
- Vitamin A metabolism: 1, 1
- Others: 1, 1
- CoA catabolism: 1, 2
- Bile acid synthesis: 1, 1

Biomass reaction biomass497: 0.0030965 10-Formyltetrahydrofolate + 0.0030965 2-Demethylmenaquinone 8 + 0.0030965 5-Methyltetrahydrofolate + 0.0030965 acyl carrier protein + 0.025011 Peptidoglycan polymer (n subunits) + 0.0030965 Adenosylcobalamin + 0.42793 L-alanine + 0.0030965 S-Adenosyl-L-methionine + 0.2467 L-arginine + 0.20083 L-asparagine + 0.20083 L-aspartate + 40.1102 ATP + 0.0030965 calcium(2+) + 0.0030965 Chloride + 0.010648 cardiolipin (tetraoctadecanoyl, n-C18:0) + 0.010648 cardiolipin (14-methyl-hexadecanoyl, anteiso-C17) + 0.010648 cardiolipin (15-methyl-hexadecanoyl, iso-C17) + 0.0030965 Coenzyme A + 0.0030965 Co2+ + 0.084104 CTP + 0.0030965 Cu2+ + 0.076146 L-cysteine + 0.010063 dATP + 0.021972 dCTP + 0.021972 dGTP + DNA replication + 0.010063 dTTP + 0.0030965 Flavin adenine dinucleotide oxidized + 0.0030965 Fe2+ + 0.0030965 Fe3+ + 0.21909 L-glutamine + 0.21909 L-glutamate + 0.50987 Glycine + 0.001806 glycerol teichoic acid (n=45), linked, unsubstituted + 0.001806 glycerol teichoic acid (n=45), linked, D-ala substituted + 0.001806 glycerol teichoic acid (n=45), linked, glucose substituted + 0.0030965 Reduced glutathione + 0.13541 GTP + 35.5403 Water + 0.079264 L-histidine + 0.2418 L-isoleucine + 0.0030965 potassium + 0.37539 L-leucine + 0.28544 L-lysine + 0.1278 L-methionine + 0.0030965 magnesium + 0.0030965 Mn2+ + 0.0030965 Menaquinone 8 + 0.0030965 Nicotinamide adenine dinucleotide + 0.0030965 Nicotinamide adenine dinucleotide phosphate + 0.010648 phosphatidylethanolamine (dioctadecanoyl, n-C18:0) + 0.010648 Phosphatidylethanolamine (14-methyl-hexadecanoyl, anteiso-C17) + 0.010648 Phosphatidylethanolamine (15-methyl-hexadecanoyl, iso-C17) + 0.010648 Phosphatidylglycerol (dioctadecanoyl, n-C18:0) + 0.010648 Phosphatidylglycerol (14-methyl-hexadecanoyl, anteiso-C17) + 0.010648 Phosphatidylglycerol (15-methyl-hexadecanoyl, iso-C17) + 0.15452 L-phenylalanine + 0.0030965 Protoheme + 0.18435 L-proline + Protein biosynthesis + 0.0030965 Putrescine + 0.0030965 Pyridoxal 5-phosphate + 0.0030965 Ubiquinone-8 + 0.0030965 Riboflavin + RNA transcription + 0.17946 L-serine + 0.0030965 Siroheme + 0.0030965 sulfate + 0.0030965 Spermidine + 0.001885 minor teichoic acid (acetylgalactosamine glucose phosphate, n=30) + 0.001806 teichuronic acid (GlcA + GalNac, 45 repeating unit) + 0.0030965 5,6,7,8-Tetrahydrofolate + 0.0030965 Thiamine diphosphate + 0.21107 L-threonine + 0.047202 L-tryptophan + 0.12068 L-tyrosine + 0.025011 Undecaprenyl diphosphate + 0.001806 UDP-D-glucuronate + 0.090832 UTP + 0.35223 L-valine + 0.0030965 Zinc => 0.025011 Peptidoglycan polymer (n-1 subunits) + 40 ADP + 0.0030965 apoprotein + Produced biomass + 0.0030965 Cobinamide + 0.0030965 5,6-Dimethylbenzimidazole + 40 proton + 39.9969 hydrogenphosphate + 0.48459 Diphosphate